Organism: Musa acuminata
Source: MapMan bin assignment (PLAZA 5.0)

Genes assigned to this bin (1):
- Ma05_g31630

MapMan bin: RNA biosynthesis > DNA-dependent RNA polymerase (Pol) complexes > Pol III catalytic components > subunit 1
Identifier: 15.1.3.1
Parent bin: RNA biosynthesis > DNA-dependent RNA polymerase (Pol) complexes > Pol III catalytic components
